A KEGG organism pathway
Organism: Candidatus Campylobacter infans (Prokaryotes > Bacteria > Campylobacterota > Campylobacter)
Derived from the reference map by orthology, which does not show that the pathway is active here.

## Reactions
L-Glutamate => L-Glutamyl 5-phosphate. ATP + L-Glutamate <=> ADP + L-Glutamyl 5-phosphate (R00239, EC 2.7.2.11). Catalysed by glutamate 5-kinase: proB (CINF_0259).
L-Glutamyl 5-phosphate => L-Glutamate 5-semialdehyde. L-Glutamate 5-semialdehyde + Orthophosphate + NADP+ <=> L-Glutamyl 5-phosphate + NADPH + H+ (R03313, EC 1.2.1.41). Catalysed by glutamate-5-semialdehyde dehydrogenase: proA (CINF_0685).

Name of this pathway: Carbapenem biosynthesis - Candidatus Campylobacter infans
KEGG pathway cinf00332
Class: Metabolism > Biosynthesis of other secondary metabolites

Carbapenems are broad-spectrum beta-lactam antibiotics, which are often considered as the antibiotics of last resort. A naturally occurring carbapenem, thienamycin, was first discovered in Streptomyces cattleya. This diagram shows how a simple carbapenem, carbapenem-3-carboxylate, is synthesized from malonyl-CoA and pyrroline-5-carboxylate. For structurally complex carbapenems, such as thienamycin, olivanic acid, epi-thienamycin and carbapenems of the OA-6129 group, uncertainty remains about the mechanism and timing for the inversion of the C-5 carbapenam bridgehead, the desaturation of the C-2/C-3 bond and the attachment of the C-2 and C-6 side chains.
